L-cysteine biosynthesis in Flavobacterium endophyticum

Class: Amino-acid biosynthesis. Proteins placed by automatic annotation (unreviewed entries).

Other members. Genes: CLV94_1126 (A0A495MLZ1)
